Organism: Malus domestica
Source: MdomesticaCyc enzyme list, placed on PMN pathways by enzyme name (computationally predicted pathway/genome database)

Steps:
1. S-(2E,6E)-farnesyl-L-cysteine + dioxygen + H2O => (2E,6E)-farnesal + L-cysteine + hydrogen peroxide (EC 1.8.3.6)
   no enzyme is linked to this step in the database
2. (2E,6E)-farnesal + NADPH + H+ => (2E,6E)-farnesol + NADP+ (EC 1.1.1.216)
   no enzyme is linked to this step in the database
3. CTP + (2E,6E)-farnesol => CDP + (2E,6E)-farnesyl phosphate + H+ (EC 2.7.1.216)
   enzyme: farnesol kinase, encoded by MD03G1062900, MD11G1066300
4. (2E,6E)-farnesyl phosphate + CTP => (2E,6E)-farnesyl diphosphate + CDP (EC 2.7.4.32)
   no enzyme is linked to this step in the database

Genes (2): MD03G1062900, MD11G1066300

Pathway name: farnesylcysteine salvage pathway

Identifier: PWY-6577
Synonyms: farnesylcysteine detoxification pathway; (E,E)-farnesyl diphosphate biosynthesis II; all trans-farnesyl diphosphate biosynthesis II; farnesylcysteine from farnesylated protein salvage pathway
Pathway class: All-Trans-Farnesyl-PP-Biosynthesis; Detoxification
Evidence in the reference record: computational

Summary (from the reference record of this pathway):
Protein prenylation is an important regulatory modification that can often affect the ability of proteins to interact with membranes or other proteins. Through a series of successive reactions, prenylated proteins typically end up with a C-terminal cysteine residue bearing a farnesylcysteine or geranylgeranylcysteine methyl ester. Therefore, during the process of prenylated protein degradation, S-(2E,6E)-farnesyl-L-cysteine or all-trans-geranylgeranylcysteine are typically released [PMID 17425716, 19969520]. The pathway depicted here shows a way that these isoprenylcysteine compounds can be recycled for further use in the cell while preventing the accumulation of potentially dangerous substances. For instance, free S-(2E,6E)-farnesyl-L-cysteine can cause problems for cells by acting as a competitive inhibitor of regulatory isoprenylcysteine methyltransferases (ICMTs) that modify prenylated proteins [PMID 19969520]. And, 2-trans,-6-trans-farnesol can be toxic at high levels [PMID 10938345]. Meanwhile, (2E,6E)-farnesyl diphosphate is an important compound used for protein prenylation, sterol biosynthesis, and sesquiterpene biosynthesis [PMID 10557276]. Although this pathway has been hypothesized to occur in Arabidopsis thaliana col and other important enzymatic activities associated with the pathway have been detected in Nicotiana tabacum and Ipomoea batatas, there is no direct evidence for all of the enzymes present in the pathway in any one species. It is also unclear what other species this pathway is likely to exist in. Given the widespread occurence of prenylated proteins and biosynthetic pathways that utilize (2E,6E)-farnesyl diphosphate in the plant kingdom, numerous plant species may use this pathway. However, there are alternative mechanisms for metabolizing S-(2E,6E)-farnesyl-L-cysteine and farnesylcysteine methyl esters that depend on the activity of flavin-dependent monooxygenases or cysteine Β-lyases shown to exist in pigs and rats [PMID 8199308, 2318851] which may also exist in some plants. Yeast also certainly generate farnesylated proteins [PMID 1917931], but the fate of S-(2E,6E)-farnesyl-L-cysteine and farnesylcysteine methyl esters in fungi is unknown. Currently, there is no evidence for the existence of this pathway in prokaryotes. Interestingly, blocks in early steps in this pathway can affect biological processes that depend on protein prenylation. For instance, abscisic acid (ABA)-mediated signaling in Arabidopsis thaliana col involves the targeted methylation of the farnesylcysteine residue on prenylated proteins via isoprenylcysteine methyltransferases (ICMTs). Normal ABA signaling is disrupted when mutants with lowered farnesylcysteine lyase activity have elevated levels of free S-(2E,6E)-farnesyl-L-cysteine that acts as a competitive inhibitor of ICMTs [PMID 17425716, 19969520].
